Organism: Miscanthus sinensis
Source: MapMan bin assignment (PLAZA 5.0)

Genes assigned to this bin (2):
- Misin06G145900
- Misin05G153000

MapMan bin: RNA processing > mRNA silencing > miRNA pathway > miRNA nuclear export factor (HASTY)
Identifier: 16.9.2.5
Parent bin: RNA processing > mRNA silencing > miRNA pathway
